Glycerophospholipid metabolism in Symmachiella macrocystis

Class: Membrane lipid metabolism. Proteins placed by automatic annotation (unreviewed entries).

Member: glycerol-3-phosphate dehydrogenase [NAD(P)(+)] (EC 1.1.1.94); glycerol-3-phosphate dehydrogenase (NAD(+)) (EC 1.1.1.8). Genes: gpsA (CA54_42780, A0A5C6BAN3)
  sn-glycerol 3-phosphate + NAD(+) = dihydroxyacetone phosphate + NADH + H(+) [RHEA:11092]
  sn-glycerol 3-phosphate + NADP(+) = dihydroxyacetone phosphate + NADPH + H(+) [RHEA:11096]
